Pinene, camphor and geraniol degradation - Pseudomonas plecoglossicida
KEGG pathway ppj00907
Organism: Pseudomonas plecoglossicida (Prokaryotes > Bacteria > other Gammaproteobacteria > Pseudomonas)
Genes are placed on KEGG's reference pathway by orthology. The organism may not use every step.
Class: Metabolism > Metabolism of terpenoids and polyketides

Reactions:
* 3-Hydroxy-3-(4-methylpent-3-en-1-yl)glutaryl-CoA => 7-Methyl-3-oxo-6-octenoyl-CoA. 3-Hydroxy-3-(4-methylpent-3-en-1-yl)glutaryl-CoA <=> 7-Methyl-3-oxo-6-octenoyl-CoA + Acetate (R08090, EC 4.1.3.4). Catalysed by hydroxymethylglutaryl-CoA lyase: RK21_01614.
* 7-Methyl-3-oxo-6-octenoyl-CoA => 5-Methylhex-4-enoyl-CoA. 7-Methyl-3-oxo-6-octenoyl-CoA + CoA <=> 5-Methylhex-4-enoyl-CoA + Acetyl-CoA (R08091, EC 2.3.1.16). Catalysed by acetyl-CoA acyltransferase: RK21_01254, RK21_03291, RK21_01034.
* (2E)-5-Methylhexa-2,4-dienoyl-CoA => 3-Hydroxy-5-methylhex-4-enoyl-CoA. (2E)-5-Methylhexa-2,4-dienoyl-CoA + H2O <=> 3-Hydroxy-5-methylhex-4-enoyl-CoA (R08093, EC 4.2.1.17). Catalysed by enoyl-CoA hydratase: RK21_01994, RK21_03208, RK21_02904, RK21_02860; 3-hydroxyacyl-CoA dehydrogenase / enoyl-CoA hydratase / 3-hydroxybutyryl-CoA epimerase / enoyl-CoA isomerase: RK21_03292.
* 3-Hydroxy-5-methylhex-4-enoyl-CoA => 5-Methyl-3-oxo-4-hexenoyl-CoA. 3-Hydroxy-5-methylhex-4-enoyl-CoA + NAD+ <=> 5-Methyl-3-oxo-4-hexenoyl-CoA + NADH + H+ (R08094, EC 1.1.1.35). Catalysed by 3-hydroxyacyl-CoA dehydrogenase / enoyl-CoA hydratase / 3-hydroxybutyryl-CoA epimerase / enoyl-CoA isomerase: RK21_03292.
* 5-Methyl-3-oxo-4-hexenoyl-CoA => 3-Methylcrotonyl-CoA. 5-Methyl-3-oxo-4-hexenoyl-CoA + CoA <=> 3-Methylcrotonyl-CoA + Acetyl-CoA (R08095, EC 2.3.1.16). Catalysed by acetyl-CoA acyltransferase: RK21_01254, RK21_03291, RK21_01034.
* cis-2-Methyl-5-isopropylhexa-2,5-dienoyl-CoA => 3-Hydroxy-2,6-dimethyl-5-methylene-heptanoyl-CoA. cis-2-Methyl-5-isopropylhexa-2,5-dienoyl-CoA + H2O <=> 3-Hydroxy-2,6-dimethyl-5-methylene-heptanoyl-CoA (R06411, EC 4.2.1.17). Catalysed by enoyl-CoA hydratase: RK21_01994, RK21_03208, RK21_02904, RK21_02860; 3-hydroxyacyl-CoA dehydrogenase / enoyl-CoA hydratase / 3-hydroxybutyryl-CoA epimerase / enoyl-CoA isomerase: RK21_03292.
* trans-2-Methyl-5-isopropylhexa-2,5-dienoyl-CoA => 3-Hydroxy-2,6-dimethyl-5-methylene-heptanoyl-CoA. trans-2-Methyl-5-isopropylhexa-2,5-dienoyl-CoA + H2O <=> 3-Hydroxy-2,6-dimethyl-5-methylene-heptanoyl-CoA (R06412, EC 4.2.1.17). Catalysed by enoyl-CoA hydratase: RK21_01994, RK21_03208, RK21_02904, RK21_02860; 3-hydroxyacyl-CoA dehydrogenase / enoyl-CoA hydratase / 3-hydroxybutyryl-CoA epimerase / enoyl-CoA isomerase: RK21_03292.
